Organism: Balaeniceps rex. Proteins placed by automatic annotation (unreviewed entries).

Sub-pathway: pyridoxal 5'-phosphate from pyridoxal
Step 1 of 1: pyridoxal kinase (EC 2.7.1.35). Genes: Pdxk (BALREX_R01754, A0A7L2U6E5)
  pyridoxal + ATP = pyridoxal 5'-phosphate + ADP + H(+) [RHEA:10224]
  pyridoxine + ATP = pyridoxine 5'-phosphate + ADP + H(+) [RHEA:25108]
  pyridoxamine + ATP = pyridoxamine 5'-phosphate + ADP + H(+) [RHEA:25104]

Not placed at a step:
Other members. Genes: Pnpo (BALREX_R03640, A0A7L2UYT7)

Pathway: pyridoxal 5'-phosphate salvage (cofactor metabolism) in Balaeniceps rex.
